# Nicotinate and nicotinamide metabolism - Avibacterium paragallinarum
KEGG pathway apag00760
Organism: Avibacterium paragallinarum (Prokaryotes > Bacteria > other Gammaproteobacteria > Avibacterium)
Genes are placed on KEGG's reference pathway by orthology. The organism may not use every step.
Class: Metabolism > Metabolism of cofactors and vitamins

[Reactions]
  Nicotinate D-ribonucleotide <=> Deamino-NAD+. ATP + Nicotinate D-ribonucleotide <=> Diphosphate + Deamino-NAD+ (R03005, EC 2.7.7.1). Catalysed by HTH-type transcriptional regulator, transcriptional repressor of NAD biosynthesis genes: nadR (EIA51_00690).
  Succinate semialdehyde => Succinate. Succinate semialdehyde + NAD+ + H2O <=> Succinate + NADH + H+ (R00713, EC 1.2.1.16). Catalysed by succinate-semialdehyde dehydrogenase / glutarate-semialdehyde dehydrogenase: EIA51_05905.
  Succinate semialdehyde => Succinate. Succinate semialdehyde + NADP+ + H2O <=> Succinate + NADPH + H+ (R00714, EC 1.2.1.16, 1.2.1.79). Catalysed by succinate-semialdehyde dehydrogenase / glutarate-semialdehyde dehydrogenase: EIA51_05905.
  Nicotinate D-ribonucleotide => Nicotinate D-ribonucleoside. Nicotinate D-ribonucleotide + H2O <=> Nicotinate D-ribonucleoside + Orthophosphate (R03346, EC 3.1.3.5). Catalysed by 5'/3'-nucleotidase: surE (EIA51_09180).
  Nicotinate D-ribonucleoside <=> Nicotinate. Nicotinate D-ribonucleoside + Orthophosphate <=> Nicotinate + alpha-D-Ribose 1-phosphate + H+ (R02295, EC 2.4.2.1). Catalysed by purine-nucleoside phosphorylase: deoD (EIA51_09565).
  Deamino-NAD+ => Nicotinate D-ribonucleotide. Deamino-NAD+ + H2O <=> AMP + Nicotinate D-ribonucleotide (R03004, EC 3.6.1.22, 3.6.1.9). Catalysed by NAD+ diphosphatase: EIA51_00905; nucleoside triphosphate diphosphatase: EIA51_00300.
  NAD+ => Nicotinamide D-ribonucleotide. NAD+ + H2O <=> AMP + Nicotinamide D-ribonucleotide (R00103, EC 3.6.1.22, 3.6.1.9). Catalysed by NAD+ diphosphatase: EIA51_00905; nucleoside triphosphate diphosphatase: EIA51_00300.
  Nicotinamide D-ribonucleotide <=> NAD+. ATP + Nicotinamide D-ribonucleotide <=> Diphosphate + NAD+ (R00137, EC 2.7.7.1). Catalysed by HTH-type transcriptional regulator, transcriptional repressor of NAD biosynthesis genes: nadR.
  NAD+ => NADP+. ATP + NAD+ <=> ADP + NADP+ (R00104, EC 2.7.1.23). Catalysed by NAD+ kinase: EIA51_04155.
  NAD+ <=> NADP+. NADPH + NAD+ + H+ <=> NADP+ + NADH + H+ (R13176, EC 7.1.1.1). Catalysed by proton-translocating NAD(P)+ transhydrogenase subunit alpha: pntA (EIA51_04635); proton-translocating NAD(P)+ transhydrogenase subunit beta: EIA51_04640.
  Nicotinamide D-ribonucleotide => Nicotinamide-beta-riboside. Nicotinamide D-ribonucleotide + H2O <=> Nicotinamide-beta-riboside + Orthophosphate (R02323, EC 3.1.3.5). Catalysed by 5'/3'-nucleotidase: surE.
  Nicotinamide-beta-riboside <=> Nicotinamide. Nicotinamide-beta-riboside + Orthophosphate <=> Nicotinamide + alpha-D-Ribose 1-phosphate (R02294, EC 2.4.2.1). Catalysed by purine-nucleoside phosphorylase: deoD.
  Nicotinamide-beta-riboside => Nicotinamide D-ribonucleotide. ATP + Nicotinamide-beta-riboside <=> ADP + Nicotinamide D-ribonucleotide (R02324, EC 2.7.1.22). Catalysed by HTH-type transcriptional regulator, transcriptional repressor of NAD biosynthesis genes: nadR.
